Pathway: Pinene, camphor and geraniol degradation - Candidatus Sulfidibacterium hydrothermale
KEGG pathway shyr00907
Organism: Candidatus Sulfidibacterium hydrothermale (Prokaryotes > Bacteria > Bacteroidota > Sulfidibacterium)
Derived from the reference map by orthology, which does not show that the pathway is active here.
Class: Metabolism > Metabolism of terpenoids and polyketides

Reactions:
  3-Hydroxy-3-(4-methylpent-3-en-1-yl)glutaryl-CoA => 7-Methyl-3-oxo-6-octenoyl-CoA. 3-Hydroxy-3-(4-methylpent-3-en-1-yl)glutaryl-CoA <=> 7-Methyl-3-oxo-6-octenoyl-CoA + Acetate (R08090, EC 4.1.3.4). Catalysed by hydroxymethylglutaryl-CoA lyase: LA303_12740.
  7-Methyl-3-oxo-6-octenoyl-CoA => 5-Methylhex-4-enoyl-CoA. 7-Methyl-3-oxo-6-octenoyl-CoA + CoA <=> 5-Methylhex-4-enoyl-CoA + Acetyl-CoA (R08091, EC 2.3.1.16). Catalysed by acetyl-CoA acyltransferase: LA303_07520.
  5-Methyl-3-oxo-4-hexenoyl-CoA => 3-Methylcrotonyl-CoA. 5-Methyl-3-oxo-4-hexenoyl-CoA + CoA <=> 3-Methylcrotonyl-CoA + Acetyl-CoA (R08095, EC 2.3.1.16). Catalysed by acetyl-CoA acyltransferase: LA303_07520.
